A KEGG organism pathway
Organism: Shewanella zhangzhouensis (Prokaryotes > Bacteria > other Gammaproteobacteria > Shewanella)
Projected from a reference pathway through KEGG orthologs, so not all of it need apply to this organism.

## Reaction sequence 1
(1) D-Glucose 1-phosphate => dTDP-glucose. dTTP + D-Glucose 1-phosphate <=> Diphosphate + dTDP-glucose (R02328, EC 2.7.7.24). Catalysed by glucose-1-phosphate thymidylyltransferase: rfbA (K0H63_12520), rfbA (K0H63_12560).
(2) dTDP-glucose => dTDP-4-oxo-6-deoxy-D-glucose. dTDP-glucose <=> dTDP-4-oxo-6-deoxy-D-glucose + H2O (R06513, EC 4.2.1.46). Catalysed by dTDP-glucose 4,6-dehydratase: K0H63_12530, rfbB (K0H63_12565).
(3) dTDP-4-oxo-6-deoxy-D-glucose <=> dTDP-4-dehydro-beta-L-rhamnose (R06514, EC 5.1.3.13). Catalysed by dTDP-4-dehydrorhamnose 3,5-epimerase: rfbC (K0H63_12510), rfbC (K0H63_12550).
(4) dTDP-4-dehydro-beta-L-rhamnose => dTDP-L-rhamnose. dTDP-L-rhamnose + NADP+ <=> dTDP-4-dehydro-beta-L-rhamnose + NADPH + H+ (R02777, EC 1.1.1.133). Catalysed by dTDP-4-dehydrorhamnose reductase: rfbD (K0H63_12515), rfbD (K0H63_12555), K0H63_02725.

## Compounds on the reference map, across all species
D-Glucose 1-phosphate; dTDP-4-dehydro-beta-L-rhamnose; dTDP-glucose; dTDP-6-deoxy-beta-L-talose; dTDP-L-rhamnose; dTDP-4-amino-4,6-dideoxy-D-glucose; dTDP-D-glucuronate; dTDP-3,4-dioxo-2,6-dideoxy-D-glucose; dTDP-D-fucose; dTDP-4-dimethylamino-4,6-dideoxy-5-C-methyl-D-allose; dTDP-4-oxo-5-C-methyl-L-rhamnose; dTDP-4-amino-4,6-dideoxy-5-C-methyl-D-allose; dTDP-4-oxo-6-deoxy-D-glucose; dTDP-3-oxo-6-deoxy-D-glucose; dTDP-3-oxo-4,6-dideoxy-D-glucose; dTDP-3-amino-3,4,6-trideoxy-D-glucose; dTDP-D-desosamine; dTDP-6-deoxy-D-allose; dTDP-3-methyl-4-oxo-2,6-dideoxy-L-allose; dTDP-L-mycarose; Maltol; dTDP-L-megosamine; dTDP-L-olivose; dTDP-L-oleandrose; dTDP-4-oxo-2,6-dideoxy-D-glucose; dTDP-3-amino-3,6-dideoxy-D-glucose; dTDP-4-oxo-6-deoxy-D-allose; dTDP-4-oxo-2,6-dideoxy-L-mannose; dTDP-4-oxo-2,6-dideoxy-D-allose; dTDP-D-mycaminose; dTDP-3-amino-2,3,6-trideoxy-4-keto-D-glucose; dTDP-5-dimethyl-L-lyxose; dTDP-3-oxo-2,6-dideoxy-D-glucose; dTDP-2,6-dideoxy-D-kanosamine; dTDP-D-angolosamine; dTDP-4-oxo-2,3,6-trideoxy-D-glucose; dTDP-4-amino-2,3,4,6-tetradeoxy-D-glucose; dTDP-D-forosamine; dTDP-3-methyl-4-oxo-2,6-dideoxy-D-glucose; dTDP-3-amino-3,6-dideoxy-alpha-D-galactopyranose; dTDP-3-dimethylamino-3,6-dideoxy-alpha-D-galactopyranose; dTDP-3-dehydro-6-deoxy-alpha-D-galactopyranose; dTDP-3-acetamido-3,6-dideoxy-alpha-D-galactopyranose; dTDP-alpha-D-fucofuranose; dTDP-3-O-methyl-4-oxo-2,6-dideoxy-L-mannose; dTDP-3-N,N-dimethylamino-2,3,6-trideoxy-4-keto-D-glucose; dTDP-3-N,N-dimethylamino-4-oxo-2,3,6-trideoxy-L-allose; dTDP-4-hydroxyamino-4,6-dideoxy-alpha-D-glucose; dTDP-4-deoxy-4-thio-alpha-D-digitoxose; dTDP-3-O-methyl-beta-L-rhamnose; dTDP-4-oxo-alpha-D-xylose; dTDP-4-oxo-2-deoxy-alpha-D-pentos-2-ene; dTDP-4-oxo-2-deoxy-beta-L-xylose; dTDP-4-amino-2,4-dideoxy-beta-L-xylose; dTDP-4-methylamino-2,4-dideoxy-beta-L-xylose; dTDP-4-ethylamino-3-O-methyl-2,4-dideoxy-L-threo-pentopyranose; dTDP-3-methyl-4-oxo-alpha-D-ribopyranose; dTDP-madurosamine

This pathway is Polyketide sugar unit biosynthesis - Shewanella zhangzhouensis.
KEGG pathway szh00523
Class: Metabolism > Metabolism of terpenoids and polyketides

## Modules complete in this genome
* dTDP-L-Rha biosynthesis, Glc-1P => dTDP-L-Rha (M00793)

## Related pathways
* Novobiocin biosynthesis; Amino sugar and nucleotide sugar metabolism; Streptomycin biosynthesis
